Riboflavin biosynthesis in Aspergillus sclerotiicarbonarius CBS 121057

Class: Cofactor biosynthesis. Proteins placed by automatic annotation (unreviewed entries).

Sub-pathway: 2-hydroxy-3-oxobutyl phosphate from D-ribulose 5-phosphate
Step 1 of 1: 3,4-dihydroxy-2-butanone-4-phosphate synthase (EC 4.1.99.12). Genes: BO78DRAFT_358191 (A0A319F6L3)
  D-ribulose 5-phosphate = (2S)-2-hydroxy-3-oxobutyl phosphate + formate + H(+) [RHEA:18457]

Sub-pathway: riboflavin from 2-hydroxy-3-oxobutyl phosphate and 5-amino-6-(D-ribitylamino)uracil
Step 1 of 2: 6,7-dimethyl-8-ribityllumazine synthase (EC 2.5.1.78). Genes: BO78DRAFT_309315 (A0A319F1I6)
  (2S)-2-hydroxy-3-oxobutyl phosphate + 5-amino-6-(D-ribitylamino)uracil = 6,7-dimethyl-8-(1-D-ribityl)lumazine + phosphate + 2 H2O + H(+) [RHEA:26152]
